Organism: Kribbella amoyensis. Proteins placed by automatic annotation (unreviewed entries).

Member: 5-amino-6-(D-ribitylamino)uracil--L-tyrosine 4-hydroxyphenyl transferase (EC 2.5.1.147); 7,8-didemethyl-8-hydroxy-5-deazariboflavin synthase (EC 4.3.1.32). Genes: FB561_0959 (A0A561BM32)
  5-amino-6-(D-ribitylamino)uracil + L-tyrosine + S-adenosyl-L-methionine = 5-amino-5-(4-hydroxybenzyl)-6-(D-ribitylimino)-5,6-dihydrouracil + 2-iminoacetate + 5'-deoxyadenosine + L-methionine + H(+) [RHEA:55200]
  5-amino-5-(4-hydroxybenzyl)-6-(D-ribitylimino)-5,6-dihydrouracil + S-adenosyl-L-methionine = 7,8-didemethyl-8-hydroxy-5-deazariboflavin + 5'-deoxyadenosine + L-methionine + NH4(+) + H(+) [RHEA:55204]

Pathway: coenzyme F0 biosynthesis (cofactor biosynthesis) in Kribbella amoyensis.
